MapMan bin: RNA biosynthesis > RNA polymerase II-dependent transcription > transcription co-activation > TFIId complex > component TAF8
Species: Tripterygium wilfordii
Database: MapMan bin assignment (PLAZA 5.0)
Identifier: 15.3.4.2.6
Parent bin: RNA biosynthesis > RNA polymerase II-dependent transcription > transcription co-activation > TFIId complex

Genes assigned to this bin (5):
TWI32G0543, TWI60G0708, TWI63G0267, TWI74G1263, TWI77G0419
